RNA biosynthesis > RNA polymerase II-dependent transcription > transcription co-activation > SAGA complex > SPT recruitment module > assembly platform component TRA1
Oryza sativa ssp. japonica, MapMan bin assignment (PLAZA 5.0)

Identifier: 15.3.4.3.3.1
Parent bin: RNA biosynthesis > RNA polymerase II-dependent transcription > transcription co-activation > SAGA complex > SPT recruitment module

Genes assigned to this bin (1):
- LOC9270052 (uncharacterized LOC9270052)
